Organism: Oropetium thomaeum
Source: MapMan bin assignment (PLAZA 5.0)

Passenger complex (3):
Ot_Chr1_g04510, Ot_Chr1_gn31761, Ot_Chr2_g05588

Factor (1):
Ot_Chr4_g23681

CENH3-recruitment factor (1):
Ot_Chr6_gn37319

MapMan bin: Cell cycle organisation > mitosis and meiosis > chromosome segregation > centromere assembly and maintenance
Identifier: 13.3.2.2
Parent bin: Cell cycle organisation > mitosis and meiosis > chromosome segregation
Child terms with annotated genes: Cell cycle organisation > mitosis and meiosis > chromosome segregation > centromere assembly and maintenance > chromosome passenger complex (CPC) (3); Cell cycle organisation > mitosis and meiosis > chromosome segregation > centromere assembly and maintenance > centromere maintenance factor (GIP) (1); Cell cycle organisation > mitosis and meiosis > chromosome segregation > centromere assembly and maintenance > CENH3-recruitment factor (KNL2/Mis18) (1)
